Gastric acid secretion - Balaenoptera musculus (blue whale)
KEGG pathway bmus04971
Organism: Balaenoptera musculus (blue whale) (Eukaryotes > Animals > Mammals > Artiodactyla)
Projected from a reference pathway through KEGG orthologs, so not all of it need apply to this organism.
Class: Organismal Systems > Digestive system

Interactions and regulation (reference wiring, genes placed by orthology)
Acetylcholine activates CHRM3.
CHRM3 activates GNAQ.
GNAQ activates PLCB4 group (PLCB4, PLCB1, PLCB2, PLCB3).
PLCB4 group activates D-myo-Inositol 1,4,5-trisphosphate.
D-myo-Inositol 1,4,5-trisphosphate activates ITPR1/ITPR2/ITPR3.
Diacylglycerol activates PLCB4 group and PRKCA/PRKCB/PRKCG.
PRKCA/PRKCB/PRKCG activates EZR by phosphorylation.
EZR binds ACTB/ACTG1.
GAST activates CCKBR.
CCKBR activates GNAQ.
Calcium cation activates CALML6 group (CALML6, CALM3, CALM1, CALML4, CALML5, CALM2, 118883503 [CALM], 118886337 [CALM]).
CALML6 group activates CAMK2G group (CAMK2G, CAMK2A, CAMK2D, CAMK2B) and MYLK2 group (MYLK2, MYLK3, MYLK, MYLK4).
SST activates SSTR2.
SSTR2 activates GNAI3/GNAI1/GNAI2.
GNAI3/GNAI1/GNAI2 inhibits ADCY1 group (ADCY1, ADCY2, ADCY3, ADCY4, ADCY5, ADCY6, ADCY7, ADCY8, ADCY9).
ADCY1 group activates 3',5'-Cyclic AMP.
3',5'-Cyclic AMP activates PRKACA/PRKACB.
3',5'-Cyclic AMP indirectly activates KCNE2/KCNQ1 and KCNJ1 group (KCNJ1, KCNJ2, KCNJ10, KCNJ16).
PRKACA/PRKACB activates EZR by phosphorylation.
Histamine activates HRH2.
HRH2 activates GNAS/118882033 [GNAS].
GNAS/118882033 [GNAS] activates ADCY1 group.

Genes
MYLK2 (118881824): myosin light chain kinase 2, skeletal/cardiac muscle [K00907; EC 2.7.11.18]
MYLK3 (118885909): myosin light chain kinase 3 isoform X1 [K00907; EC 2.7.11.18]
MYLK (118894780): myosin light chain kinase, smooth muscle isoform X1 [K00907; EC 2.7.11.18]
MYLK4 (118903251): myosin light chain kinase family member 4 isoform X1 [K00907; EC 2.7.11.18]
ATP1A3 (118885866): sodium/potassium-transporting ATPase subunit alpha-3 isoform X1 [K01539; EC 7.2.2.13]
118891264: sodium/potassium-transporting ATPase subunit alpha-4 [K01539; EC 7.2.2.13]
ATP1A2 (118891267): sodium/potassium-transporting ATPase subunit alpha-2 isoform X1 [K01539; EC 7.2.2.13]
ATP1A1 (118892615): sodium/potassium-transporting ATPase subunit alpha-1 [K01539; EC 7.2.2.13]
ATP1B2 (118886639): sodium/potassium-transporting ATPase subunit beta-2 [K01540]
ATP1B4 (118888893): protein ATP1B4 isoform X1 [K01540]
ATP1B1 (118892873): sodium/potassium-transporting ATPase subunit beta-1 [K01540]
ATP1B3 (118894625): sodium/potassium-transporting ATPase subunit beta-3 [K01540]
118899485: sodium/potassium-transporting ATPase subunit beta-3-like [K01540]
ATP4A (118884801): potassium-transporting ATPase alpha chain 1 [K01542; EC 7.2.2.19]
ATP4B (118884392): LOW QUALITY PROTEIN: potassium-transporting ATPase subunit beta [K01543; EC 7.2.2.19]
118883503: calmodulin-1-like [K02183]
CALML6 (118884881): calmodulin-like protein 6 isoform X1 [K02183]
CALM3 (118885208): calmodulin-3 [K02183]
118886337: calmodulin-alpha-like [K02183]
CALM1 (118889669): calmodulin-1 [K02183]
CALML4 (118889785): calmodulin-like protein 4 isoform X1 [K02183]
CALML5 (118890671): calmodulin-like protein 5 [K02183]
CALM2 (118905963): calmodulin-2 [K02183]
PRKCA (118886504): protein kinase C alpha type isoform X1 [K02677; EC 2.7.11.13]
CHRM3 (118882286): muscarinic acetylcholine receptor M3 [K04131]
HRH2 (118891783): histamine H2 receptor [K04150]
CCKBR (118899472): gastrin/cholecystokinin type B receptor [K04195]
SSTR2 (118886277): somatostatin receptor type 2 [K04218]
PRKACA (118892306): cAMP-dependent protein kinase catalytic subunit alpha [K04345; EC 2.7.11.11]
PRKACB (118903730): cAMP-dependent protein kinase catalytic subunit beta isoform X1 [K04345; EC 2.7.11.11]
CAMK2G (118882319): calcium/calmodulin-dependent protein kinase type II subunit gamma isoform X1 [K04515; EC 2.7.11.17]
CAMK2A (118892452): calcium/calmodulin-dependent protein kinase type II subunit alpha isoform X1 [K04515; EC 2.7.11.17]
CAMK2D (118895538): calcium/calmodulin-dependent protein kinase type II subunit delta isoform X1 [K04515; EC 2.7.11.17]
CAMK2B (118900706): calcium/calmodulin-dependent protein kinase type II subunit beta isoform X1 [K04515; EC 2.7.11.17]
GNAI3 (118891009): guanine nucleotide-binding protein G(i) subunit alpha [K04630]
GNAI1 (118900592): guanine nucleotide-binding protein G(i) subunit alpha-1 [K04630]
GNAI2 (118903884): guanine nucleotide-binding protein G(i) subunit alpha-2 [K04630]
GNAS (118882031): guanine nucleotide-binding protein G(s) subunit alpha isoforms XLas isoform X1 [K04632]
118882033: neuroendocrine secretory protein 55-like [K04632]
GNAQ (118897318): guanine nucleotide-binding protein G(q) subunit alpha [K04634]
KCNE2 (118894823): potassium voltage-gated channel Isk-related subfamily E member 2 [K04896]
KCNK2 (118888608): potassium channel subfamily K member 2 [K04913]
KCNK10 (118891335): potassium channel subfamily K member 10 [K04920]
KCNQ1 (118899714): potassium voltage-gated channel KQT-like subfamily member 1 [K04926]
ITPR1 (118903530): inositol 1,4,5-triphosphate receptor type 1 [K04958]
ITPR2 (118901583): inositol 1,4,5-triphosphate receptor type 2 [K04959]
ITPR3 (118903133): inositol 1,4,5-triphosphate receptor type 3 [K04960]
KCNJ1 (118898813): potassium inwardly-rectifying channel subfamily J member 1 [K04995]
KCNJ2 (118887066): potassium inwardly-rectifying channel subfamily J member 2 [K04996]
KCNJ10 (118895479): potassium inwardly-rectifying channel subfamily J member 10 [K05003]
KCNJ16 (118887175): potassium inwardly-rectifying channel subfamily J member 16 [K05009]
CFTR (118901296): cystic fibrosis transmembrane conductance regulator isoform X1 [K05031; EC 5.6.1.6]
SST (118894736): somatostatin [K05237]
ACTB (118881303): actin, cytoplasmic 1 [K05692]
ACTG1 (118886268): actin, cytoplasmic 2 [K05692]
SLC9A1 (118884016): sodium/hydrogen exchanger 1 isoform X1 [K05742]
PLCB4 (118881432): LOW QUALITY PROTEIN: 1-phosphatidylinositol 4,5-bisphosphate phosphodiesterase beta-4 [K05858; EC 3.1.4.11]
PLCB1 (118881571): 1-phosphatidylinositol 4,5-bisphosphate phosphodiesterase beta-1 isoform X1 [K05858; EC 3.1.4.11]
PLCB2 (118889857): LOW QUALITY PROTEIN: 1-phosphatidylinositol 4,5-bisphosphate phosphodiesterase beta-2 [K05858; EC 3.1.4.11]
PLCB3 (118899866): 1-phosphatidylinositol 4,5-bisphosphate phosphodiesterase beta-3 [K05858; EC 3.1.4.11]
EZR (118905374): ezrin [K08007]
ADCY1 (118900990): adenylate cyclase type 1 isoform X1 [K08041; EC 4.6.1.1]
ADCY2 (118893277): adenylate cyclase type 2 isoform X1 [K08042; EC 4.6.1.1]
ADCY3 (118905966): adenylate cyclase type 3 isoform X1 [K08043; EC 4.6.1.1]
ADCY4 (118891059): adenylate cyclase type 4 isoform X1 [K08044; EC 4.6.1.1]
ADCY5 (118894820): adenylate cyclase type 5 isoform X1 [K08045; EC 4.6.1.1]
ADCY6 (118902170): adenylate cyclase type 6 isoform X1 [K08046; EC 4.6.1.1]
ADCY7 (118884739): LOW QUALITY PROTEIN: adenylate cyclase type 7 [K08047; EC 4.6.1.1]
ADCY8 (118883477): adenylate cyclase type 8 isoform X1 [K08048; EC 4.6.1.1]
ADCY9 (118881054): adenylate cyclase type 9 [K08049; EC 4.6.1.1]
GAST (118886896): gastrin [K13768]
SLC4A2 (118901141): anion exchange protein 2 isoform X1 [K13855]
SLC9A4 (118906239): solute carrier family 9 (sodium/hydrogen exchanger), member 4 [K13961]
SLC26A7 (118883491): solute carrier family 26 (anion exchange transporter), member 7 [K13962]
CA2 (118883854): carbonic anhydrase 2 [K18245; EC 4.2.1.1]
PRKCB (118881786): protein kinase C beta type isoform X1 [K19662; EC 2.7.11.13]
PRKCG (118884764): protein kinase C gamma type [K19663; EC 2.7.11.13]
